Phospholipid metabolism in Allorhizobium borbori

Class: Lipid metabolism. Proteins placed by automatic annotation (unreviewed entries).

Member: acyl phosphate:glycerol-3-phosphate acyltransferase (EC 2.3.1.275). Genes: plsY (GGQ66_001373, A0A7W6K298)
  an acyl phosphate + sn-glycerol 3-phosphate = a 1-acyl-sn-glycero-3-phosphate + phosphate [RHEA:34075]
Member: phosphate acyltransferase (EC 2.3.1.274). Genes: plsX (GGQ66_001297, A0A7W6NZY2)
  a fatty acyl-[ACP] + phosphate = an acyl phosphate + holo-[ACP] [RHEA:42292]
